Lipopolysaccharide biosynthesis in Silvimonas terrae

Class: Bacterial outer membrane biogenesis. Proteins placed by automatic annotation (unreviewed entries).

Member: 3-deoxy-8-phosphooctulonate synthase (EC 2.5.1.55). Genes: kdsA (HNQ50_001319, A0A840RCC2)
  D-arabinose 5-phosphate + phosphoenolpyruvate + H2O = 3-deoxy-alpha-D-manno-2-octulosonate-8-phosphate + phosphate [RHEA:14053]
